A KEGG organism pathway
Organism: Streptomyces endophytica (Prokaryotes > Bacteria > Actinomycetota > Streptomyces)
The steps and any description are KEGG's general ones. This genome's genes are matched to them by orthology.

Reactions:
  7-Methyl-3-oxo-6-octenoyl-CoA => 5-Methylhex-4-enoyl-CoA. 7-Methyl-3-oxo-6-octenoyl-CoA + CoA <=> 5-Methylhex-4-enoyl-CoA + Acetyl-CoA (R08091, EC 2.3.1.16). Catalysed by acetyl-CoA acyltransferase: OJ254_16460, OJ254_30050.
  (2E)-5-Methylhexa-2,4-dienoyl-CoA => 3-Hydroxy-5-methylhex-4-enoyl-CoA. (2E)-5-Methylhexa-2,4-dienoyl-CoA + H2O <=> 3-Hydroxy-5-methylhex-4-enoyl-CoA (R08093, EC 4.2.1.17). Catalysed by enoyl-CoA hydratase: OJ254_02360; 3-hydroxyacyl-CoA dehydrogenase / enoyl-CoA hydratase / 3-hydroxybutyryl-CoA epimerase: OJ254_27565.
  3-Hydroxy-5-methylhex-4-enoyl-CoA => 5-Methyl-3-oxo-4-hexenoyl-CoA. 3-Hydroxy-5-methylhex-4-enoyl-CoA + NAD+ <=> 5-Methyl-3-oxo-4-hexenoyl-CoA + NADH + H+ (R08094, EC 1.1.1.35). Catalysed by 3-hydroxyacyl-CoA dehydrogenase / enoyl-CoA hydratase / 3-hydroxybutyryl-CoA epimerase: OJ254_27565.
  5-Methyl-3-oxo-4-hexenoyl-CoA => 3-Methylcrotonyl-CoA. 5-Methyl-3-oxo-4-hexenoyl-CoA + CoA <=> 3-Methylcrotonyl-CoA + Acetyl-CoA (R08095, EC 2.3.1.16). Catalysed by acetyl-CoA acyltransferase: OJ254_16460, OJ254_30050.
  cis-2-Methyl-5-isopropylhexa-2,5-dienoyl-CoA => 3-Hydroxy-2,6-dimethyl-5-methylene-heptanoyl-CoA. cis-2-Methyl-5-isopropylhexa-2,5-dienoyl-CoA + H2O <=> 3-Hydroxy-2,6-dimethyl-5-methylene-heptanoyl-CoA (R06411, EC 4.2.1.17). Catalysed by enoyl-CoA hydratase: OJ254_02360; 3-hydroxyacyl-CoA dehydrogenase / enoyl-CoA hydratase / 3-hydroxybutyryl-CoA epimerase: OJ254_27565.
  trans-2-Methyl-5-isopropylhexa-2,5-dienoyl-CoA => 3-Hydroxy-2,6-dimethyl-5-methylene-heptanoyl-CoA. trans-2-Methyl-5-isopropylhexa-2,5-dienoyl-CoA + H2O <=> 3-Hydroxy-2,6-dimethyl-5-methylene-heptanoyl-CoA (R06412, EC 4.2.1.17). Catalysed by enoyl-CoA hydratase: OJ254_02360; 3-hydroxyacyl-CoA dehydrogenase / enoyl-CoA hydratase / 3-hydroxybutyryl-CoA epimerase: OJ254_27565.

The pathway described above: Pinene, camphor and geraniol degradation - Streptomyces endophytica
KEGG pathway seng00907
Class: Metabolism > Metabolism of terpenoids and polyketides
